Organism: Dyadobacter luticola. Proteins placed by automatic annotation (unreviewed entries).

Sub-pathway: L-glutamate 5-semialdehyde from L-glutamate
Step 2 of 2: glutamate-5-semialdehyde dehydrogenase (EC 1.2.1.41). Genes: proA (FEN17_14160, A0A5R9KX17)
  L-glutamate 5-semialdehyde + phosphate + NADP(+) = L-glutamyl 5-phosphate + NADPH + H(+) [RHEA:19541]

Sub-pathway: L-proline from L-glutamate 5-semialdehyde
Step 1 of 1: pyrroline-5-carboxylate reductase (EC 1.5.1.2). Genes: proC (FEN17_25100, A0A5R9KPP3)
  L-proline + NAD(+) = (S)-1-pyrroline-5-carboxylate + NADH + 2 H(+) [RHEA:14105]
  L-proline + NADP(+) = (S)-1-pyrroline-5-carboxylate + NADPH + 2 H(+) [RHEA:14109]

Not placed at a step:
Other members. Genes: rocD (FEN17_25545, A0A5R9KQE6)

Pathway: L-proline biosynthesis (amino-acid biosynthesis) in Dyadobacter luticola.
